Homologous recombination - Tumebacillus algifaecis
KEGG pathway tab03440
Organism: Tumebacillus algifaecis (Prokaryotes > Bacteria > Bacilli > Tumebacillus)
Derived from the reference map by orthology, which does not show that the pathway is active here.
Class: Genetic Information Processing > Replication and repair

[Genes]
* recJ (CIG75_06400): single-stranded-DNA-specific exonuclease RecJ [K07462; EC 3.1.-.-]
* CIG75_00370: hypothetical protein [K03111]
* CIG75_00205: DNA replication/repair protein RecF [K03629]
* CIG75_14700: DNA repair protein RecO [K03584]
* CIG75_00065: recombination protein RecR [K06187]
* CIG75_05610: DNA polymerase I [K02335; EC 2.7.7.7]
* CIG75_06315: Holliday junction branch migration protein RuvA [K03550]
* CIG75_06320: Holliday junction branch migration DNA helicase RuvB [K03551; EC 5.6.2.4]
* CIG75_06310: crossover junction endodeoxyribonuclease RuvC [K01159; EC 3.1.21.10]
* CIG75_12440: ATP-dependent DNA helicase RecG [K03655; EC 5.6.2.4]
* CIG75_18455: hypothetical protein [K03655; EC 5.6.2.4]
* CIG75_02270: ATP-dependent RecD-like DNA helicase [K03581; EC 3.1.11.5]
* CIG75_05525: DNA polymerase III subunit alpha [K02337; EC 2.7.7.7]
* polC (CIG75_11825): PolC-type DNA polymerase III [K03763; EC 2.7.7.7]
* CIG75_00215: DNA polymerase III subunit beta [K02338; EC 2.7.7.7]
* CIG75_00075: hypothetical protein [K02343; EC 2.7.7.7]
* CIG75_14895: DNA polymerase III subunit delta [K02340; EC 2.7.7.7]
* holB (CIG75_00020): DNA polymerase III subunit delta' [K02341; EC 2.7.7.7]
* CIG75_12515: primosomal protein N' [K04066; EC 5.6.2.4]
